IMP biosynthesis via de novo pathway in Maribacter algicola

Class: Purine metabolism. Proteins placed by automatic annotation (unreviewed entries).

Sub-pathway: IMP from 5-formamido-1-(5-phospho-D-ribosyl)imidazole-4-carboxamide
Step 1 of 1: IMP cyclohydrolase (EC 3.5.4.10); phosphoribosylaminoimidazolecarboxamide formyltransferase (EC 2.1.2.3). Genes: purH (DZC72_08245, A0A426RNF7)
  IMP + H2O = 5-formamido-1-(5-phospho-D-ribosyl)imidazole-4-carboxamide [RHEA:18445]
  (6R)-10-formyltetrahydrofolate + 5-amino-1-(5-phospho-beta-D-ribosyl)imidazole-4-carboxamide = 5-formamido-1-(5-phospho-D-ribosyl)imidazole-4-carboxamide + (6S)-5,6,7,8-tetrahydrofolate [RHEA:22192]

Sub-pathway: N(1)-(5-phospho-D-ribosyl)glycinamide from 5-phospho-alpha-D-ribose 1-diphosphate
Step 2 of 2: phosphoribosylamine--glycine ligase (EC 6.3.4.13). Genes: purD (DZC72_05395, A0A3R8Q5G2)
  5-phospho-beta-D-ribosylamine + glycine + ATP = N(1)-(5-phospho-beta-D-ribosyl)glycinamide + ADP + phosphate + H(+) [RHEA:17453]

Sub-pathway: N(2)-formyl-N(1)-(5-phospho-D-ribosyl)glycinamide from N(1)-(5-phospho-D-ribosyl)glycinamide (10-formyl THF route)
Step 1 of 1: phosphoribosylglycinamide formyltransferase 1 (EC 2.1.2.2). Genes: DZC72_06280 (A0A426RMD4)
  N(1)-(5-phospho-beta-D-ribosyl)glycinamide + (6R)-10-formyltetrahydrofolate = N(2)-formyl-N(1)-(5-phospho-beta-D-ribosyl)glycinamide + (6S)-5,6,7,8-tetrahydrofolate + H(+) [RHEA:15053]

Sub-pathway: 5-amino-1-(5-phospho-D-ribosyl)imidazole from N(2)-formyl-N(1)-(5-phospho-D-ribosyl)glycinamide
Step 1 of 2: phosphoribosylformylglycinamidine synthase (EC 6.3.5.3). Genes: purL (DZC72_10730, A0A3R8WDW5)
  N(2)-formyl-N(1)-(5-phospho-beta-D-ribosyl)glycinamide + L-glutamine + ATP + H2O = 2-formamido-N(1)-(5-O-phospho-beta-D-ribosyl)acetamidine + L-glutamate + ADP + phosphate + H(+) [RHEA:17129]
Step 2 of 2: phosphoribosylformylglycinamidine cyclo-ligase (EC 6.3.3.1). Genes: DZC72_00470 (A0A3R8Q3Y9)
  2-formamido-N(1)-(5-O-phospho-beta-D-ribosyl)acetamidine + ATP = 5-amino-1-(5-phospho-beta-D-ribosyl)imidazole + ADP + phosphate + H(+) [RHEA:23032]

Sub-pathway: 5-amino-1-(5-phospho-D-ribosyl)imidazole-4-carboxylate from 5-amino-1-(5-phospho-D-ribosyl)imidazole (N5-CAIR route)
Step 1 of 2: 5-(carboxyamino)imidazole ribonucleotide synthase (EC 6.3.4.18). Genes: purK (DZC72_01575, A0A426RK53)
  5-amino-1-(5-phospho-beta-D-ribosyl)imidazole + hydrogencarbonate + ATP = 5-carboxyamino-1-(5-phospho-D-ribosyl)imidazole + ADP + phosphate + 2 H(+) [RHEA:19317]
Step 2 of 2: 5-(carboxyamino)imidazole ribonucleotide mutase (EC 5.4.99.18). Genes: purE (DZC72_01580, A0A3R8PYQ9)
  5-carboxyamino-1-(5-phospho-D-ribosyl)imidazole + H(+) = 5-amino-1-(5-phospho-D-ribosyl)imidazole-4-carboxylate [RHEA:13193]

Sub-pathway: 5-amino-1-(5-phospho-D-ribosyl)imidazole-4-carboxamide from 5-amino-1-(5-phospho-D-ribosyl)imidazole-4-carboxylate
Step 1 of 2: phosphoribosylaminoimidazolesuccinocarboxamide synthase (EC 6.3.2.6). Genes: purC (DZC72_14150, A0A426RIK8)
  5-amino-1-(5-phospho-D-ribosyl)imidazole-4-carboxylate + L-aspartate + ATP = (2S)-2-[5-amino-1-(5-phospho-beta-D-ribosyl)imidazole-4-carboxamido]succinate + ADP + phosphate + 2 H(+) [RHEA:22628]
Step 2 of 2: adenylosuccinate lyase (EC 4.3.2.2). Genes: DZC72_10950 (A0A426RGT8)
  (2S)-2-[5-amino-1-(5-phospho-beta-D-ribosyl)imidazole-4-carboxamido]succinate = 5-amino-1-(5-phospho-beta-D-ribosyl)imidazole-4-carboxamide + fumarate [RHEA:23920]
  N(6)-(1,2-dicarboxyethyl)-AMP = fumarate + AMP [RHEA:16853]

Sub-pathway: formate from 10-formyl-5,6,7,8-tetrahydrofolate
Step 1 of 1: formyltetrahydrofolate deformylase (EC 3.5.1.10). Genes: purU (DZC72_00430, A0A426RJF9)
  (6R)-10-formyltetrahydrofolate + H2O = (6S)-5,6,7,8-tetrahydrofolate + formate + H(+) [RHEA:19833]
